Urea cycle in Fusarium napiforme

Class: Nitrogen metabolism. Proteins placed by automatic annotation (unreviewed entries).

Sub-pathway: L-ornithine and urea from L-arginine
Step 1 of 1: arginase (EC 3.5.3.1). Genes: FNAPI_3396 (A0A8H5JUQ7)
  L-arginine + H2O = urea + L-ornithine [RHEA:20569]
